CDP-diacylglycerol biosynthesis in Zobellia amurskyensis

Class: Phospholipid metabolism. Proteins placed by automatic annotation (unreviewed entries).

Sub-pathway: CDP-diacylglycerol from sn-glycerol 3-phosphate
Step 3 of 3: phosphatidate cytidylyltransferase (EC 2.7.7.41). Genes: D9O36_15965 (A0A7X2ZVU4)
  a 1,2-diacyl-sn-glycero-3-phosphate + CTP + H(+) = a CDP-1,2-diacyl-sn-glycerol + diphosphate [RHEA:16229]
